MapMan bin: Photosynthesis > photophosphorylation > photosystem II > repair and reassembly cycle
Species: Cucumis sativus L.
Database: MapMan bin assignment (PLAZA 5.0)
Identifier: 1.1.1.4
Parent bin: Photosynthesis > photophosphorylation > photosystem II
Child terms with annotated genes: Photosynthesis > photophosphorylation > photosystem II > repair and reassembly cycle > protease (FtsH1/5) (1); Photosynthesis > photophosphorylation > photosystem II > repair and reassembly cycle > protease (FtsH2/8) (2); Photosynthesis > photophosphorylation > photosystem II > repair and reassembly cycle > stabilizing factor (ELIP) (1); Photosynthesis > photophosphorylation > photosystem II > repair and reassembly cycle > repair factor (PPL1) (1); Photosynthesis > photophosphorylation > photosystem II > repair and reassembly cycle > photoprotective factor (MPH1) (1); Photosynthesis > photophosphorylation > photosystem II > repair and reassembly cycle > assembly factor (HHL1) (1); Photosynthesis > photophosphorylation > photosystem II > repair and reassembly cycle > assembly factor (MET1) (1); Photosynthesis > photophosphorylation > photosystem II > repair and reassembly cycle > assembly factor (CYP38) (1); Photosynthesis > photophosphorylation > photosystem II > repair and reassembly cycle > assembly factor (LQY1) (1)

Photosynthesis > photophosphorylation > photosystem II > repair and reassembly cycle > protease (FtsH1/5) (1):
- CsaV3_4G037130

Photosynthesis > photophosphorylation > photosystem II > repair and reassembly cycle > protease (FtsH2/8) (2):
CsaV3_5G038040, CsaV3_7G005790

Photosynthesis > photophosphorylation > photosystem II > repair and reassembly cycle > stabilizing factor (ELIP) (1):
CsaV3_3G012890

Photosynthesis > photophosphorylation > photosystem II > repair and reassembly cycle > repair factor (PPL1) (1):
- CsaV3_5G026220

Photosynthesis > photophosphorylation > photosystem II > repair and reassembly cycle > photoprotective factor (MPH1) (1):
CsaV3_5G036960

Photosynthesis > photophosphorylation > photosystem II > repair and reassembly cycle > assembly factor (HHL1) (1):
CsaV3_2G025190

Photosynthesis > photophosphorylation > photosystem II > repair and reassembly cycle > assembly factor (MET1) (1):
CsaV3_4G017550

Photosynthesis > photophosphorylation > photosystem II > repair and reassembly cycle > assembly factor (CYP38) (1):
CsaV3_3G042370

Photosynthesis > photophosphorylation > photosystem II > repair and reassembly cycle > assembly factor (LQY1) (1):
CsaV3_3G045770
